Oxidative phosphorylation in Bemisia tabaci

Class: Energy metabolism. Proteins placed by automatic annotation (unreviewed entries).

Member: cytochrome-c oxidase (EC 7.1.1.9). Genes: A2I5B6, COI (A4K3B7), CO1 (A4Q9H7), A7REK1, A7REK7, A7REL5, A7REM2, D1LYT7, E7CHS0, E7CHS1, E7CHS2, E7CHS3, E7CHS4, E7CHS6, E7CHS7, E7CHS8, E7CHS9, E7CHT0, E7CHT1, E7CHT2, E7CHT3, E7CHT6, E7CHT7, E7CHT9, E7CHU0, E7CHU5, E7CHU6, E7CHV3, E7CHV9, E7CHW3, E7CHW7, E9N766, co1 (H6VQ47), coi (Q2UVG0), Q9T3S2, Q9T3S3, Q9T4B4, Q9TGZ5, Q9TGZ6, Q9TGZ7, Q9TGZ8, Q9TGZ9, Q9TH00, Q9TH01, Q9XLI0, Q9XLI1, coxI (R9QBY0), S4UCU1, S4UF77, A0A023JMW0, A0A023JMW7, A0A023JNQ9, A0A023JP96, A0A023JPA6, A0A023JPJ9, A0A023JPK0, A0A023JPK2, A0A1Y0K584, A0A1Y0K590, A0A1Y0K591, A0A1Y0K594, A0A1Y0K596, A0A1Y0K597, A0A1Y0K5A2, A0A1Y0K5A4, A0A1Y0K5A7, A0A2D3E555, A0A2S1M587, COX1 (A0A344X4D1), A0A3G1SZE9, A0A3P8MWF9, A0A3P8MWG1, A0A3P8MWG5, A0A3P8MWG6, A0A3P8MWG7, A0A3P8MWG8, A0A3P8MWG9, A0A6M3H317, A0A6M3H5Y2, A0A6M3H5Z2, A0A6M3H6P9, A0A6M3H9G6, cox1 (A0A7S7YG40)
  4 Fe(II)-[cytochrome c] + O2 + 8 H(+)(in) = 4 Fe(III)-[cytochrome c] + 2 H2O + 4 H(+)(out) [RHEA:11436]
